Sobic.002G071600 targets (part 3 of 3)
Sorghum bicolor, PlantRegMap

Method: promoter scan with the factor's binding motif, no further support

Genes with the motif in their promoter, continued:
Sobic.007G009400, Sobic.007G010100, Sobic.007G011200, Sobic.007G011800, Sobic.007G011900, Sobic.007G012300, Sobic.007G012900, Sobic.007G013601, Sobic.007G014100, Sobic.007G014200, Sobic.007G015600, Sobic.007G015900, Sobic.007G017200, Sobic.007G017300, Sobic.007G017500, Sobic.007G018200, Sobic.007G019200, Sobic.007G020100, Sobic.007G020500, Sobic.007G020600, Sobic.007G022400, Sobic.007G022900, Sobic.007G023600, Sobic.007G024200, Sobic.007G024400,
Sobic.007G025000, Sobic.007G026600, Sobic.007G026800, Sobic.007G028600, Sobic.007G029300, Sobic.007G030100, Sobic.007G030501, Sobic.007G031200, Sobic.007G031900, Sobic.007G032500, Sobic.007G035000, Sobic.007G035300, Sobic.007G037800, Sobic.007G038500, Sobic.007G039400, Sobic.007G041200, Sobic.007G041701, Sobic.007G042800, Sobic.007G042900, Sobic.007G043200, Sobic.007G043900, Sobic.007G044000, Sobic.007G044300, Sobic.007G045500, Sobic.007G045900,
Sobic.007G047300, Sobic.007G047900, Sobic.007G048101, Sobic.007G049100, Sobic.007G049200, Sobic.007G049500, Sobic.007G049733, Sobic.007G050300, Sobic.007G050700, Sobic.007G050800, Sobic.007G053100, Sobic.007G054600, Sobic.007G054800, Sobic.007G055000, Sobic.007G055100, Sobic.007G055300, Sobic.007G057201, Sobic.007G058100, Sobic.007G059700, Sobic.007G060100, Sobic.007G061000, Sobic.007G061800, Sobic.007G061900, Sobic.007G062500, Sobic.007G062600,
Sobic.007G062700, Sobic.007G066508, Sobic.007G067000, Sobic.007G068500, Sobic.007G069101, Sobic.007G070400, Sobic.007G070900, Sobic.007G071300, Sobic.007G072200, Sobic.007G073800, Sobic.007G074600, Sobic.007G075800, Sobic.007G076300, Sobic.007G076500, Sobic.007G076600, Sobic.007G077400, Sobic.007G077600, Sobic.007G077832, Sobic.007G079901, Sobic.007G081100, Sobic.007G081701, Sobic.007G081800, Sobic.007G082100, Sobic.007G083000, Sobic.007G083100,
Sobic.007G083400, Sobic.007G084100, Sobic.007G086500, Sobic.007G086900, Sobic.007G087400, Sobic.007G087700, Sobic.007G087900, Sobic.007G088000, Sobic.007G088700, Sobic.007G090200, Sobic.007G090430, Sobic.007G090448, Sobic.007G090454, Sobic.007G095400, Sobic.007G096800, Sobic.007G097000, Sobic.007G097900, Sobic.007G099100, Sobic.007G100032, Sobic.007G101100, Sobic.007G102150, Sobic.007G103200, Sobic.007G105900, Sobic.007G106500, Sobic.007G107000,
Sobic.007G107400, Sobic.007G107900, Sobic.007G107950, Sobic.007G108200, Sobic.007G110900, Sobic.007G114600, Sobic.007G114700, Sobic.007G116150, Sobic.007G118700, Sobic.007G119700, Sobic.007G120800, Sobic.007G121600, Sobic.007G125300, Sobic.007G126900, Sobic.007G127800, Sobic.007G128100, Sobic.007G128300, Sobic.007G128600, Sobic.007G129201, Sobic.007G129800, Sobic.007G130900, Sobic.007G132600, Sobic.007G137000, Sobic.007G137750, Sobic.007G137800,
Sobic.007G139950, Sobic.007G140200, Sobic.007G142100, Sobic.007G142500, Sobic.007G142700, Sobic.007G142801, Sobic.007G143000, Sobic.007G143400, Sobic.007G143600, Sobic.007G147400, Sobic.007G147600, Sobic.007G147901, Sobic.007G148000, Sobic.007G149550, Sobic.007G150200, Sobic.007G150700, Sobic.007G151100, Sobic.007G151400, Sobic.007G151650, Sobic.007G152600, Sobic.007G154200, Sobic.007G154400, Sobic.007G155700, Sobic.007G156101, Sobic.007G156400,
Sobic.007G158400, Sobic.007G158600, Sobic.007G159100, Sobic.007G159900, Sobic.007G160050, Sobic.007G160501, Sobic.007G161100, Sobic.007G161200, Sobic.007G161300, Sobic.007G161600, Sobic.007G162700, Sobic.007G162901, Sobic.007G163001, Sobic.007G163200, Sobic.007G163500, Sobic.007G166400, Sobic.007G166701, Sobic.007G166800, Sobic.007G169200, Sobic.007G171000, Sobic.007G171100, Sobic.007G171800, Sobic.007G171950, Sobic.007G172300, Sobic.007G175701,
Sobic.007G176300, Sobic.007G176500, Sobic.007G177100, Sobic.007G177400, Sobic.007G177500, Sobic.007G177600, Sobic.007G177700, Sobic.007G177901, Sobic.007G178700, Sobic.007G181000, Sobic.007G181701, Sobic.007G181900, Sobic.007G182000, Sobic.007G182600, Sobic.007G183050, Sobic.007G185600, Sobic.007G186300, Sobic.007G186400, Sobic.007G187700, Sobic.007G188001, Sobic.007G188100, Sobic.007G188600, Sobic.007G189600, Sobic.007G189900, Sobic.007G190200,
Sobic.007G190901, Sobic.007G192200, Sobic.007G192300, Sobic.007G192400, Sobic.007G192800, Sobic.007G193300, Sobic.007G193600, Sobic.007G193700, Sobic.007G193800, Sobic.007G196700, Sobic.007G197300, Sobic.007G197400, Sobic.007G197450, Sobic.007G198500, Sobic.007G198600, Sobic.007G199700, Sobic.007G200600, Sobic.007G201650, Sobic.007G201700, Sobic.007G202360, Sobic.007G203700, Sobic.007G204100, Sobic.007G205100, Sobic.007G205800, Sobic.007G206300,
Sobic.007G206800, Sobic.007G207800, Sobic.007G209300, Sobic.007G209900, Sobic.007G210400, Sobic.007G210700, Sobic.007G211100, Sobic.007G211600, Sobic.007G212900, Sobic.007G214900, Sobic.007G216001, Sobic.007G216800, Sobic.007G217500, Sobic.007G217600, Sobic.007G218900, Sobic.007G219601, Sobic.007G219800, Sobic.007G219900, Sobic.007G220300, Sobic.007G220500, Sobic.007G222100, Sobic.007G222200, Sobic.007G223000, Sobic.007G223200, Sobic.007G223400,
Sobic.007G223900, Sobic.007G224300, Sobic.007G224600, Sobic.007G224800, Sobic.007G224900, Sobic.007G225100, Sobic.007G225900, Sobic.007G226400, Sobic.007G226800, Sobic.008G000400, Sobic.008G001200, Sobic.008G001400, Sobic.008G001500, Sobic.008G002100, Sobic.008G002300, Sobic.008G002400, Sobic.008G002500, Sobic.008G003300, Sobic.008G005000, Sobic.008G005700, Sobic.008G005800, Sobic.008G006000, Sobic.008G007400, Sobic.008G008400, Sobic.008G008701,
Sobic.008G009500, Sobic.008G009900, Sobic.008G011100, Sobic.008G012200, Sobic.008G013100, Sobic.008G013400, Sobic.008G014100, Sobic.008G014500, Sobic.008G014801, Sobic.008G014900, Sobic.008G015500, Sobic.008G016100, Sobic.008G016300, Sobic.008G017600, Sobic.008G017850, Sobic.008G017900, Sobic.008G018000, Sobic.008G018600, Sobic.008G019100, Sobic.008G019400, Sobic.008G021601, Sobic.008G022600, Sobic.008G023100, Sobic.008G023500, Sobic.008G024600,
Sobic.008G024700, Sobic.008G025600, Sobic.008G026100, Sobic.008G026200, Sobic.008G028400, Sobic.008G030501, Sobic.008G031300, Sobic.008G031700, Sobic.008G032400, Sobic.008G033700, Sobic.008G033800, Sobic.008G034800, Sobic.008G034900, Sobic.008G035800, Sobic.008G036200, Sobic.008G036400, Sobic.008G037900, Sobic.008G038200, Sobic.008G038700, Sobic.008G040800, Sobic.008G040900, Sobic.008G042100, Sobic.008G043400, Sobic.008G043450, Sobic.008G045700,
Sobic.008G046500, Sobic.008G046600, Sobic.008G047000, Sobic.008G047700, Sobic.008G048600, Sobic.008G048900, Sobic.008G049701, Sobic.008G050900, Sobic.008G051100, Sobic.008G051700, Sobic.008G053800, Sobic.008G054600, Sobic.008G055000, Sobic.008G055100, Sobic.008G055200, Sobic.008G055300, Sobic.008G055600, Sobic.008G055650, Sobic.008G056350, Sobic.008G059500, Sobic.008G060050, Sobic.008G060300, Sobic.008G060500, Sobic.008G061601, Sobic.008G061701,
Sobic.008G061801, Sobic.008G062000, Sobic.008G064300, Sobic.008G064700, Sobic.008G065300, Sobic.008G065932, Sobic.008G066700, Sobic.008G067400, Sobic.008G068000, Sobic.008G069100, Sobic.008G069700, Sobic.008G069901, Sobic.008G071700, Sobic.008G073100, Sobic.008G073900, Sobic.008G074000, Sobic.008G074300, Sobic.008G074600, Sobic.008G075300, Sobic.008G076100, Sobic.008G078000, Sobic.008G078100, Sobic.008G078600, Sobic.008G080700, Sobic.008G081000,
Sobic.008G081150, Sobic.008G082500, Sobic.008G082900, Sobic.008G083650, Sobic.008G084000, Sobic.008G085300, Sobic.008G085700, Sobic.008G087100, Sobic.008G087300, Sobic.008G088450, Sobic.008G088842, Sobic.008G088857, Sobic.008G090200, Sobic.008G091100, Sobic.008G092000, Sobic.008G092200, Sobic.008G092532, Sobic.008G092600, Sobic.008G094700, Sobic.008G095100, Sobic.008G095400, Sobic.008G096100, Sobic.008G096800, Sobic.008G098600, Sobic.008G099900,
Sobic.008G100100, Sobic.008G100600, Sobic.008G101000, Sobic.008G101600, Sobic.008G102466, Sobic.008G102532, Sobic.008G102850, Sobic.008G103200, Sobic.008G103250, Sobic.008G103500, Sobic.008G104100, Sobic.008G104200, Sobic.008G105300, Sobic.008G106000, Sobic.008G106301, Sobic.008G106500, Sobic.008G108300, Sobic.008G110300, Sobic.008G111100, Sobic.008G112000, Sobic.008G113100, Sobic.008G113400, Sobic.008G114500, Sobic.008G115200, Sobic.008G115600,
Sobic.008G116000, Sobic.008G118050, Sobic.008G118500, Sobic.008G118700, Sobic.008G119600, Sobic.008G119800, Sobic.008G120132, Sobic.008G120266, Sobic.008G121800, Sobic.008G122700, Sobic.008G124301, Sobic.008G124500, Sobic.008G124733, Sobic.008G126100, Sobic.008G126700, Sobic.008G127550, Sobic.008G127800, Sobic.008G128600, Sobic.008G129200, Sobic.008G130500, Sobic.008G130900, Sobic.008G131000, Sobic.008G131700, Sobic.008G131800, Sobic.008G131900,
Sobic.008G132550, Sobic.008G132600, Sobic.008G132700, Sobic.008G133000, Sobic.008G133100, Sobic.008G133200, Sobic.008G133400, Sobic.008G133750, Sobic.008G134500, Sobic.008G134900, Sobic.008G135000, Sobic.008G135401, Sobic.008G136000, Sobic.008G136200, Sobic.008G137000, Sobic.008G137100, Sobic.008G137800, Sobic.008G138100, Sobic.008G138200, Sobic.008G138400, Sobic.008G138700, Sobic.008G139400, Sobic.008G139900, Sobic.008G140000, Sobic.008G140100,
Sobic.008G142100, Sobic.008G143800, Sobic.008G144500, Sobic.008G144800, Sobic.008G146000, Sobic.008G146501, Sobic.008G146900, Sobic.008G147200, Sobic.008G148101, Sobic.008G149200, Sobic.008G150400, Sobic.008G152000, Sobic.008G152100, Sobic.008G152500, Sobic.008G152800, Sobic.008G153200, Sobic.008G153900, Sobic.008G154400, Sobic.008G154500, Sobic.008G154600, Sobic.008G154900, Sobic.008G155900, Sobic.008G158266, Sobic.008G159601, Sobic.008G159800,
Sobic.008G160500, Sobic.008G161401, Sobic.008G162201, Sobic.008G163100, Sobic.008G163500, Sobic.008G164300, Sobic.008G164525, Sobic.008G164850, Sobic.008G165200, Sobic.008G165900, Sobic.008G167000, Sobic.008G167200, Sobic.008G167401, Sobic.008G168000, Sobic.008G168200, Sobic.008G168300, Sobic.008G168500, Sobic.008G168866, Sobic.008G169101, Sobic.008G169650, Sobic.008G169800, Sobic.008G170500, Sobic.008G170600, Sobic.008G171050, Sobic.008G171500,
Sobic.008G172800, Sobic.008G173100, Sobic.008G173300, Sobic.008G173500, Sobic.008G173601, Sobic.008G173800, Sobic.008G174000, Sobic.008G174650, Sobic.008G174800, Sobic.008G175200, Sobic.008G176401, Sobic.008G176500, Sobic.008G177100, Sobic.008G177700, Sobic.008G177800, Sobic.008G178200, Sobic.008G178300, Sobic.008G178701, Sobic.008G178901, Sobic.008G179500, Sobic.008G179800, Sobic.008G180200, Sobic.008G180400, Sobic.008G180500, Sobic.008G180600,
Sobic.008G180800, Sobic.008G181000, Sobic.008G181100, Sobic.008G181200, Sobic.008G181400, Sobic.008G181701, Sobic.008G185066, Sobic.008G185132, Sobic.008G186000, Sobic.008G186600, Sobic.008G187100, Sobic.008G187200, Sobic.008G187700, Sobic.008G188950, Sobic.008G189600, Sobic.008G189800, Sobic.008G189900, Sobic.008G190800, Sobic.008G190900, Sobic.008G191500, Sobic.008G191700, Sobic.008G191900, Sobic.008G192400, Sobic.008G192600, Sobic.009G000100,
Sobic.009G000600, Sobic.009G001500, Sobic.009G002100, Sobic.009G002300, Sobic.009G003300, Sobic.009G003400, Sobic.009G003900, Sobic.009G004300, Sobic.009G005100, Sobic.009G007200, Sobic.009G007300, Sobic.009G007600, Sobic.009G007700, Sobic.009G008200, Sobic.009G008400, Sobic.009G009300, Sobic.009G009600, Sobic.009G010800, Sobic.009G011500, Sobic.009G011800, Sobic.009G012300, Sobic.009G013700, Sobic.009G014266, Sobic.009G015100, Sobic.009G015900,
Sobic.009G016000, Sobic.009G020900, Sobic.009G021100, Sobic.009G021300, Sobic.009G021500, Sobic.009G022200, Sobic.009G022600, Sobic.009G023700, Sobic.009G024166, Sobic.009G024200, Sobic.009G024800, Sobic.009G025000, Sobic.009G025100, Sobic.009G025700, Sobic.009G026800, Sobic.009G028300, Sobic.009G029600, Sobic.009G030300, Sobic.009G030600, Sobic.009G030900, Sobic.009G031000, Sobic.009G031100, Sobic.009G031300, Sobic.009G032500, Sobic.009G033900,
Sobic.009G035000, Sobic.009G035100, Sobic.009G035200, Sobic.009G035900, Sobic.009G037000, Sobic.009G037200, Sobic.009G039400, Sobic.009G040325, Sobic.009G040400, Sobic.009G041100, Sobic.009G041301, Sobic.009G044100, Sobic.009G045500, Sobic.009G046000, Sobic.009G046400, Sobic.009G046500, Sobic.009G047033, Sobic.009G047066, Sobic.009G047150, Sobic.009G047900, Sobic.009G048201, Sobic.009G051201, Sobic.009G051900, Sobic.009G052500, Sobic.009G052901,
Sobic.009G053001, Sobic.009G053101, Sobic.009G053201, Sobic.009G054200, Sobic.009G054700, Sobic.009G054800, Sobic.009G055200, Sobic.009G055300, Sobic.009G055500, Sobic.009G055600, Sobic.009G057100, Sobic.009G058500, Sobic.009G059200, Sobic.009G060000, Sobic.009G062900, Sobic.009G063450, Sobic.009G063700, Sobic.009G064100, Sobic.009G064600, Sobic.009G065000, Sobic.009G065100, Sobic.009G066700, Sobic.009G066800, Sobic.009G067301, Sobic.009G068600,
Sobic.009G069450, Sobic.009G069600, Sobic.009G069800, Sobic.009G070700, Sobic.009G070750, Sobic.009G070950, Sobic.009G072000, Sobic.009G072600, Sobic.009G073200, Sobic.009G073500, Sobic.009G073700, Sobic.009G074100, Sobic.009G074850, Sobic.009G076900, Sobic.009G077700, Sobic.009G078500, Sobic.009G079925, Sobic.009G080100, Sobic.009G080400, Sobic.009G080900, Sobic.009G081800, Sobic.009G081900, Sobic.009G082550, Sobic.009G082600, Sobic.009G083450,
Sobic.009G083900, Sobic.009G084000, Sobic.009G085600, Sobic.009G086300, Sobic.009G088300, Sobic.009G088800, Sobic.009G092020, Sobic.009G093400, Sobic.009G094600, Sobic.009G094900, Sobic.009G099200, Sobic.009G100300, Sobic.009G100500, Sobic.009G101300, Sobic.009G103000, Sobic.009G104400, Sobic.009G107400, Sobic.009G107600, Sobic.009G108050, Sobic.009G108300, Sobic.009G108500, Sobic.009G109925, Sobic.009G110200, Sobic.009G110300, Sobic.009G110500,
Sobic.009G110600, Sobic.009G110700, Sobic.009G110800, Sobic.009G111301, Sobic.009G112000, Sobic.009G112350, Sobic.009G112400, Sobic.009G113000, Sobic.009G113500, Sobic.009G113600, Sobic.009G113900, Sobic.009G114300, Sobic.009G114800, Sobic.009G114900, Sobic.009G115600, Sobic.009G116832, Sobic.009G116900, Sobic.009G117700, Sobic.009G119100, Sobic.009G119300, Sobic.009G119800, Sobic.009G120301, Sobic.009G120500, Sobic.009G122700, Sobic.009G123500,
Sobic.009G125200, Sobic.009G125700, Sobic.009G127201, Sobic.009G127300, Sobic.009G127700, Sobic.009G128000, Sobic.009G128200, Sobic.009G129300, Sobic.009G129700, Sobic.009G129900, Sobic.009G130300, Sobic.009G131400, Sobic.009G132100, Sobic.009G133400, Sobic.009G134700, Sobic.009G134900, Sobic.009G135000, Sobic.009G136950, Sobic.009G138401, Sobic.009G138900, Sobic.009G139300, Sobic.009G139400, Sobic.009G139500, Sobic.009G139800, Sobic.009G140400,
Sobic.009G140900, Sobic.009G141100, Sobic.009G141500, Sobic.009G142000, Sobic.009G143000, Sobic.009G143300, Sobic.009G144800, Sobic.009G145900, Sobic.009G147800, Sobic.009G151900, Sobic.009G152160, Sobic.009G152350, Sobic.009G152800, Sobic.009G153000, Sobic.009G153333, Sobic.009G154400, Sobic.009G156700, Sobic.009G157200, Sobic.009G159200, Sobic.009G160500, Sobic.009G161000, Sobic.009G161600, Sobic.009G162401, Sobic.009G163100, Sobic.009G164000,
Sobic.009G165500, Sobic.009G165900, Sobic.009G168150, Sobic.009G168300, Sobic.009G168500, Sobic.009G168600, Sobic.009G168900, Sobic.009G170100, Sobic.009G170400, Sobic.009G171300, Sobic.009G171800, Sobic.009G171900, Sobic.009G172200, Sobic.009G172300, Sobic.009G173700, Sobic.009G174900, Sobic.009G176000, Sobic.009G176366, Sobic.009G176800, Sobic.009G177000, Sobic.009G178000, Sobic.009G178200, Sobic.009G178550, Sobic.009G179900, Sobic.009G180500,
Sobic.009G181200, Sobic.009G181400, Sobic.009G182400, Sobic.009G183700, Sobic.009G183800, Sobic.009G184450, Sobic.009G184700, Sobic.009G185501, Sobic.009G185601, Sobic.009G187600, Sobic.009G188100, Sobic.009G189100, Sobic.009G190300, Sobic.009G190400, Sobic.009G191000, Sobic.009G192100, Sobic.009G192500, Sobic.009G194801, Sobic.009G195400, Sobic.009G195500, Sobic.009G196001, Sobic.009G196400, Sobic.009G197200, Sobic.009G198100, Sobic.009G198600,
Sobic.009G199601, Sobic.009G199700, Sobic.009G201500, Sobic.009G201600, Sobic.009G203600, Sobic.009G203733, Sobic.009G203800, Sobic.009G204501, Sobic.009G204601, Sobic.009G205000, Sobic.009G206800, Sobic.009G208100, Sobic.009G208500, Sobic.009G209500, Sobic.009G210800, Sobic.009G213100, Sobic.009G213150, Sobic.009G213300, Sobic.009G215500, Sobic.009G216900, Sobic.009G218700, Sobic.009G219400, Sobic.009G220300, Sobic.009G221600, Sobic.009G222100,
Sobic.009G222900, Sobic.009G223200, Sobic.009G225250, Sobic.009G226600, Sobic.009G226700, Sobic.009G226800, Sobic.009G227300, Sobic.009G227650, Sobic.009G228000, Sobic.009G228800, Sobic.009G230000, Sobic.009G231200, Sobic.009G231300, Sobic.009G231500, Sobic.009G232000, Sobic.009G232266, Sobic.009G233700, Sobic.009G234300, Sobic.009G235000, Sobic.009G236100, Sobic.009G237200, Sobic.009G238650, Sobic.009G238900, Sobic.009G240500, Sobic.009G242600,
Sobic.009G243200, Sobic.009G244450, Sobic.009G244700, Sobic.009G245101, Sobic.009G245200, Sobic.009G245750, Sobic.009G245900, Sobic.009G247700, Sobic.009G248200, Sobic.009G249100, Sobic.009G249500, Sobic.009G249600, Sobic.009G249800, Sobic.009G250100, Sobic.009G250400, Sobic.009G250600, Sobic.009G253101, Sobic.009G253500, Sobic.009G253700, Sobic.009G253950, Sobic.009G254600, Sobic.009G255200, Sobic.009G255300, Sobic.009G255400, Sobic.010G000100,
Sobic.010G000300, Sobic.010G001400, Sobic.010G002400, Sobic.010G002500, Sobic.010G002700, Sobic.010G003100, Sobic.010G003700, Sobic.010G003800, Sobic.010G004001, Sobic.010G004100, Sobic.010G005200, Sobic.010G006000, Sobic.010G006100, Sobic.010G007100, Sobic.010G007900, Sobic.010G008600, Sobic.010G008900, Sobic.010G009300, Sobic.010G009466, Sobic.010G009600, Sobic.010G009700, Sobic.010G009800, Sobic.010G011900, Sobic.010G012001, Sobic.010G012400,
Sobic.010G013500, Sobic.010G014800, Sobic.010G014900, Sobic.010G015700, Sobic.010G015900, Sobic.010G016200, Sobic.010G016500, Sobic.010G017200, Sobic.010G017300, Sobic.010G019800, Sobic.010G020600, Sobic.010G021401, Sobic.010G022000, Sobic.010G023000, Sobic.010G023200, Sobic.010G024200, Sobic.010G024600, Sobic.010G024800, Sobic.010G024900, Sobic.010G027000, Sobic.010G028300, Sobic.010G028700, Sobic.010G028800, Sobic.010G028900, Sobic.010G029100,
Sobic.010G030800, Sobic.010G031500, Sobic.010G031600, Sobic.010G031800, Sobic.010G033500, Sobic.010G033600, Sobic.010G034500, Sobic.010G036901, Sobic.010G037101, Sobic.010G037300, Sobic.010G037701, Sobic.010G038000, Sobic.010G038400, Sobic.010G039700, Sobic.010G040300, Sobic.010G040400, Sobic.010G041600, Sobic.010G041900, Sobic.010G042000, Sobic.010G042400, Sobic.010G043300, Sobic.010G044200, Sobic.010G044900, Sobic.010G045300, Sobic.010G046100,
Sobic.010G046900, Sobic.010G048000, Sobic.010G048200, Sobic.010G048300, Sobic.010G048400, Sobic.010G048800, Sobic.010G048933, Sobic.010G050000, Sobic.010G050100, Sobic.010G050700, Sobic.010G051200, Sobic.010G051800, Sobic.010G051900, Sobic.010G052000, Sobic.010G052500, Sobic.010G052700, Sobic.010G052833, Sobic.010G052900, Sobic.010G053300, Sobic.010G053900, Sobic.010G054000, Sobic.010G054800, Sobic.010G057000, Sobic.010G057300, Sobic.010G058600,
Sobic.010G058650, Sobic.010G058900, Sobic.010G059400, Sobic.010G059500, Sobic.010G060600, Sobic.010G060701, Sobic.010G061400, Sobic.010G061500, Sobic.010G063033, Sobic.010G063100, Sobic.010G063433, Sobic.010G063566, Sobic.010G063700, Sobic.010G063801, Sobic.010G064000, Sobic.010G064050, Sobic.010G064200, Sobic.010G064300, Sobic.010G064700, Sobic.010G066200, Sobic.010G068100, Sobic.010G068800, Sobic.010G069700, Sobic.010G070750, Sobic.010G072200,
Sobic.010G072300, Sobic.010G072500, Sobic.010G072600, Sobic.010G073500, Sobic.010G073600, Sobic.010G073700, Sobic.010G074000, Sobic.010G076000, Sobic.010G076200, Sobic.010G080550, Sobic.010G080600, Sobic.010G080900, Sobic.010G081200, Sobic.010G081500, Sobic.010G082000, Sobic.010G083100, Sobic.010G083200, Sobic.010G084600, Sobic.010G085200, Sobic.010G086200, Sobic.010G086300, Sobic.010G087100, Sobic.010G087200, Sobic.010G087600, Sobic.010G088950,
Sobic.010G089100, Sobic.010G089850, Sobic.010G090000, Sobic.010G090301, Sobic.010G091300, Sobic.010G091333, Sobic.010G092100, Sobic.010G092700, Sobic.010G093001, Sobic.010G093400, Sobic.010G093500, Sobic.010G094700, Sobic.010G095200, Sobic.010G099000, Sobic.010G099400, Sobic.010G100650, Sobic.010G101350, Sobic.010G101900, Sobic.010G102150, Sobic.010G102800, Sobic.010G104900, Sobic.010G105400, Sobic.010G105600, Sobic.010G105701, Sobic.010G107800,
Sobic.010G108401, Sobic.010G110000, Sobic.010G110500, Sobic.010G113100, Sobic.010G114100, Sobic.010G114800, Sobic.010G115900, Sobic.010G116500, Sobic.010G116700, Sobic.010G118300, Sobic.010G118550, Sobic.010G119500, Sobic.010G120200, Sobic.010G120900, Sobic.010G122666, Sobic.010G124133, Sobic.010G124200, Sobic.010G124700, Sobic.010G125866, Sobic.010G127600, Sobic.010G129200, Sobic.010G129450, Sobic.010G130700, Sobic.010G131101, Sobic.010G132900,
Sobic.010G133225, Sobic.010G133250, Sobic.010G133400, Sobic.010G134500, Sobic.010G135000, Sobic.010G135250, Sobic.010G136400, Sobic.010G137400, Sobic.010G140300, Sobic.010G140700, Sobic.010G143100, Sobic.010G147100, Sobic.010G147966, Sobic.010G148600, Sobic.010G148700, Sobic.010G150200, Sobic.010G151801, Sobic.010G151900, Sobic.010G152400, Sobic.010G152600, Sobic.010G152800, Sobic.010G153201, Sobic.010G153300, Sobic.010G153466, Sobic.010G154000,
Sobic.010G155901, Sobic.010G157500, Sobic.010G157900, Sobic.010G158700, Sobic.010G159200, Sobic.010G160500, Sobic.010G162000, Sobic.010G162200, Sobic.010G163000, Sobic.010G164400, Sobic.010G166100, Sobic.010G166500, Sobic.010G166900, Sobic.010G166950, Sobic.010G167100, Sobic.010G167900, Sobic.010G168100, Sobic.010G171100, Sobic.010G171400, Sobic.010G171501, Sobic.010G173000, Sobic.010G174100, Sobic.010G174550, Sobic.010G174600, Sobic.010G174700,
Sobic.010G176200, Sobic.010G180500, Sobic.010G180550, Sobic.010G180800, Sobic.010G181800, Sobic.010G182700, Sobic.010G183201, Sobic.010G184300, Sobic.010G184400, Sobic.010G185100, Sobic.010G185850, Sobic.010G186000, Sobic.010G186300, Sobic.010G186500, Sobic.010G188500, Sobic.010G189000, Sobic.010G189200, Sobic.010G189366, Sobic.010G189432, Sobic.010G190200, Sobic.010G190500, Sobic.010G190700, Sobic.010G190900, Sobic.010G191000, Sobic.010G191900,
Sobic.010G192600, Sobic.010G192700, Sobic.010G193800, Sobic.010G194100, Sobic.010G195450, Sobic.010G196000, Sobic.010G196200, Sobic.010G196900, Sobic.010G197000, Sobic.010G197300, Sobic.010G198200, Sobic.010G198500, Sobic.010G198800, Sobic.010G200400, Sobic.010G200800, Sobic.010G201500, Sobic.010G201700, Sobic.010G202100, Sobic.010G206700, Sobic.010G207450, Sobic.010G207500, Sobic.010G207900, Sobic.010G208400, Sobic.010G209700, Sobic.010G209900,
Sobic.010G210200, Sobic.010G210500, Sobic.010G210600, Sobic.010G211400, Sobic.010G211500, Sobic.010G211600, Sobic.010G211900, Sobic.010G212000, Sobic.010G214300, Sobic.010G215500, Sobic.010G215600, Sobic.010G216200, Sobic.010G216700, Sobic.010G216800, Sobic.010G217466, Sobic.010G218100, Sobic.010G218900, Sobic.010G220800, Sobic.010G221300, Sobic.010G222000, Sobic.010G222200, Sobic.010G222501, Sobic.010G222600, Sobic.010G223200, Sobic.010G223700,
Sobic.010G224800, Sobic.010G224900, Sobic.010G227800, Sobic.010G228300, Sobic.010G229075, Sobic.010G229400, Sobic.010G230300, Sobic.010G230600, Sobic.010G231600, Sobic.010G232200, Sobic.010G232300, Sobic.010G232900, Sobic.010G233100, Sobic.010G233300, Sobic.010G235400, Sobic.010G235500, Sobic.010G235700, Sobic.010G235900, Sobic.010G236100, Sobic.010G237800, Sobic.010G239166, Sobic.010G239700, Sobic.010G241600, Sobic.010G241700, Sobic.010G243200,
Sobic.010G243600, Sobic.010G244900, Sobic.010G246700, Sobic.010G247000, Sobic.010G247200, Sobic.010G247400, Sobic.010G247600, Sobic.010G247800, Sobic.010G248100, Sobic.010G249500, Sobic.010G249700, Sobic.010G250000, Sobic.010G250200, Sobic.010G251700, Sobic.010G251800, Sobic.010G251900, Sobic.010G252000, Sobic.010G253300, Sobic.010G253901, Sobic.010G254100, Sobic.010G255500, Sobic.010G256300, Sobic.010G256400, Sobic.010G256500, Sobic.010G258600,
Sobic.010G258700, Sobic.010G259400, Sobic.010G259500, Sobic.010G260000, Sobic.010G260800, Sobic.010G261000, Sobic.010G261300, Sobic.010G261500, Sobic.010G261600, Sobic.010G261800, Sobic.010G262400, Sobic.010G262550, Sobic.010G262600, Sobic.010G262650, Sobic.010G263001, Sobic.010G263051, Sobic.010G263151, Sobic.010G265100, Sobic.010G265700, Sobic.010G267500, Sobic.010G267600, Sobic.010G267700, Sobic.010G268300, Sobic.010G268600, Sobic.010G268700,
Sobic.010G268900, Sobic.010G270200, Sobic.010G271400, Sobic.010G271700, Sobic.010G272200, Sobic.010G273300, Sobic.010G274200, Sobic.010G275001, Sobic.010G275200, Sobic.010G275550, Sobic.010G275600, Sobic.010G275700, Sobic.010G276900, Sobic.010G277600, Sobic.010G278500, Sobic.010G278900, Sobic.010G279300, Sobic.010G280000, Sobic.K000200, Sobic.K001301, Sobic.K001900, Sobic.K002200, Sobic.K002800, Sobic.K003250, Sobic.K004500,
Sobic.K005101, Sobic.K006100, Sobic.K006500, Sobic.K007100, Sobic.K008000, Sobic.K009800, Sobic.K014100, Sobic.K014200, Sobic.K021000, Sobic.K021600, Sobic.K023400, Sobic.K024600, Sobic.K025900, Sobic.K028200, Sobic.K030000, Sobic.K031200, Sobic.K044415, Sobic.K044417, Sobic.K044420, Sobic.K044505
